Valine, leucine and isoleucine degradation in Andreprevotia lacus DSM 23236
Subsystem of EMBL GEMs Andreprevotia lacus DSM 23236, a genome-scale metabolic model of Andreprevotia lacus DSM 23236. It holds 3 reactions and 3 genes.
The model file names no subsystems; reactions are grouped by the subsystem or pathway that their identifiers have in BiGG, VMH, KEGG or MetaCyc, so a group may be only a fragment of its pathway.

1. 2 Methylprop 2 enoyl CoA  2 Methylbut 2 enoyl CoA, EC 4.2.1.17
   H2O + Trans-2-Methylbut-2-enoyl-CoA <=> (S)-3-Hydroxy-2-methylbutyryl-CoA  (cytosol)

2. 3 hydroxyacyl CoA dehydrogenase  2 Methylacetoacetyl CoA, EC 1.1.1.35
   Nicotinamide adenine dinucleotide + (S)-3-Hydroxy-2-methylbutyryl-CoA <=> H+ + Nicotinamide adenine dinucleotide - reduced + 2-Methyl-3-acetoacetyl-CoA  (cytosol)
   Genes: WP_084092661.1

3. 2-Methylacetyl-CoA thiolase, EC 2.3.1.9
   Coenzyme A + 2-Methyl-3-acetoacetyl-CoA => Acetyl-CoA + Propanoyl-CoA  (cytosol)
   Genes: WP_084090219.1 or WP_084092660.1

Genes: WP_084092661.1, WP_084090219.1, WP_084092660.1